Lipoprotein biosynthesis (N-acyl transfer) in Nocardioides jejuensis

Class: Protein modification. Proteins placed by automatic annotation (unreviewed entries).

Member: apolipoprotein N-acyltransferase (EC 2.3.1.269). Genes: lnt (EPD65_10990, A0A4R1BZ35)
  N-terminal S-1,2-diacyl-sn-glyceryl-L-cysteinyl-[lipoprotein] + a glycerophospholipid = N-acyl-S-1,2-diacyl-sn-glyceryl-L-cysteinyl-[lipoprotein] + a 2-acyl-sn-glycero-3-phospholipid + H(+) [RHEA:48228]
